Organism: Chitinophaga costaii. Proteins placed by automatic annotation (unreviewed entries).

Sub-pathway: GDP-L-fucose from GDP-alpha-D-mannose
Step 2 of 2: GDP-L-fucose synthase (EC 1.1.1.271). Genes: fcl (GA0116948_11262, A0A1C4F707)
  GDP-beta-L-fucose + NADP(+) = GDP-4-dehydro-alpha-D-rhamnose + NADPH + H(+) [RHEA:18885]

Pathway: GDP-L-fucose biosynthesis via de novo pathway (nucleotide-sugar biosynthesis) in Chitinophaga costaii.
